A KEGG organism pathway
Organism: Spiroplasma mirum ATCC 29335 SMCA (Prokaryotes > Bacteria > Mycoplasmatota > Spiroplasma)
Genes are placed on KEGG's reference pathway by orthology. The organism may not use every step.

## Reactions
* Glycine <=> L-Serine. 5,10-Methylenetetrahydrofolate + Glycine + H2O <=> Tetrahydrofolate + L-Serine (R00945, EC 2.1.2.1). Catalysed by glycine hydroxymethyltransferase: P344_06720.
* Dihydrolipoylprotein => Lipoylprotein. Dihydrolipoylprotein + NAD+ <=> Lipoylprotein + NADH + H+ (R03815, EC 1.8.1.4). Catalysed by dihydrolipoyl dehydrogenase: P344_01955.
* 2-Phospho-D-glycerate <=> 3-Phospho-D-glycerate (R01518, EC 5.4.2.12). Catalysed by 2,3-bisphosphoglycerate-independent phosphoglycerate mutase: P344_05295.

The pathway described above: Glycine, serine and threonine metabolism - Spiroplasma mirum ATCC 29335 SMCA
KEGG pathway smia00260
Class: Metabolism > Amino acid metabolism
